A KEGG organism pathway
Organism: Methanosarcina horonobensis (Prokaryotes > Archaea > Methanobacteriota > Methanosarcina)
The steps and any description are KEGG's general ones. This genome's genes are matched to them by orthology.

[Reactions]
* Nitrogen => Ammonia. 16 ATP + Nitrogen + 8 Reduced ferredoxin + 8 H+ + 16 H2O <=> 16 Orthophosphate + 16 ADP + 8 Oxidized ferredoxin + 2 Ammonia + Hydrogen (R05185, EC 1.18.6.1). Catalysed by nitrogenase molybdenum-iron protein alpha chain: MSHOH_0702; nitrogenase iron protein NifH: MSHOH_0705; nitrogenase molybdenum-iron protein beta chain: MSHOH_0701.
* Ammonia => L-Glutamine. ATP + L-Glutamate + Ammonia <=> ADP + Orthophosphate + L-Glutamine (R00253, EC 6.3.1.2). Catalysed by glutamine synthetase: MSHOH_0439, MSHOH_1572.
* L-Glutamate <=> Ammonia. L-Glutamate + NADP+ + H2O <=> 2-Oxoglutarate + Ammonia + NADPH + H+ (R00248, EC 1.4.1.13). Catalysed by glutamate synthase (NADPH) small chain: MSHOH_0762.
* L-Glutamine => L-Glutamate. 2 L-Glutamate + NADP+ <=> L-Glutamine + 2-Oxoglutarate + NADPH + H+ (R00114, EC 1.4.1.13). Catalysed by glutamate synthase (NADPH) small chain: MSHOH_0762.
* CO2 => HCO3-. HCO3- + H+ <=> CO2 + H2O (R10092, EC 4.2.1.1). Catalysed by carbonic anhydrase: MSHOH_2543; carbonic anhydrase: MSHOH_3164.
* Hydroxylamine => Ammonia. Ammonia + NAD+ + H2O <=> Hydroxylamine + NADH + H+ (R00143, EC 1.7.99.1). Catalysed by hydroxylamine reductase: MSHOH_1760.

[Compounds on the reference map, across all species]
Oxygen; CO2; Ammonia; L-Glutamate; Formate; L-Glutamine; Nitrite; Carbamoyl phosphate; Hydroxylamine; Nitrate; HCO3-; Formamide; Nitric oxide; Nitrogen; Nitrile; Nitrous oxide; Cyanate; Carbamate; Hydrazine; Nitroalkane

The pathway described above: Nitrogen metabolism - Methanosarcina horonobensis
KEGG pathway mhor00910
Class: Metabolism > Energy metabolism

The biological process of the nitrogen cycle is a complex interplay among many microorganisms catalyzing different reactions, where nitrogen is found in various oxidation states ranging from +5 in nitrate to -3 in ammonia. The core nitrogen cycle involves four reduction pathways and two oxidation pathways. Nitrogen fixation is the process of reducing atmospheric molecular nitrogen to ammonia, a biologically useful reduced form incorporated into amino acids and other vital compounds. The ability of fixing atmospheric nitrogen by the nitrogenase enzyme complex is present in restricted prokaryotes (diazotrophs). The other reduction pathways are assimilatory nitrate reduction and dissimilatory nitrate reduction both for conversion to ammonia, and denitrification. Denitrification is a respiration in which nitrate or nitrite is reduced as a terminal electron acceptor under low oxygen or anoxic conditions, producing gaseous nitrogen compounds (N2, NO and N2O) to the atmosphere. The two oxidation pathways are nitrification and anaerobic ammonium oxidation (anammox). Nitrification is the oxidation of ammonia (NH3) with oxygen into nitrite followed by the oxidation of nitrite into nitrate. The first step is performed by ammonia-oxidizing microorganisms (e.g., Nitrosomonas and Nitrosococcus) and the second step by nitrite-oxidizing microorganisms (e.g., Nitrobacter). Anammox is a biochemical process of oxidizing ammonium (NH4+) into dinitrogen gas (N2) using nitrite as an electron acceptor. It occurs in the anammoxosome, a membrane bound compartment inside the cytoplasm, of anammox bacteria (e.g., Planctomycetes).

[Modules complete in this genome]
* Nitrogen fixation, nitrogen => ammonia (M00175)

[Related pathways]
* Arginine biosynthesis; Alanine, aspartate and glutamate metabolism; Glyoxylate and dicarboxylate metabolism; Methane metabolism; Other carbon fixation pathways
